Organism: Haloplanus salinus. Proteins placed by automatic annotation (unreviewed entries).

Sub-pathway: (R)-mevalonate from acetyl-CoA
Step 3 of 3: hydroxymethylglutaryl-CoA reductase (NADPH) (EC 1.1.1.34). Genes: hmgA (DU504_05390, A0A368NB50)
  (R)-mevalonate + 2 NADP(+) + CoA = (3S)-3-hydroxy-3-methylglutaryl-CoA + 2 NADPH + 2 H(+) [RHEA:15989]

Pathway: (R)-mevalonate biosynthesis (metabolic intermediate biosynthesis) in Haloplanus salinus.
